EMBL GEMs Neorhizobium galegae bv orientalis str HAMBI 540: Transport, extracellular
Organism: Neorhizobium galegae bv orientalis str HAMBI 540
27 reactions and 21 genes.
The model file names no subsystems; reactions are grouped by the subsystem or pathway that their identifiers have in BiGG, VMH, KEGG or MetaCyc, so a group may be only a fragment of its pathway.

1. Acetaldehyde reversible transport
   Acetaldehyde [extracellular space] <-> Acetaldehyde [cytosol]
   Genes: none (spontaneous)

2. 2 oxoglutarate reversible transport via symport
   2-Oxoglutarate [extracellular space] + H+ [extracellular space] <-> 2-Oxoglutarate [cytosol] + H+ [cytosol]
   Genes: WP_038591506.1

3. L arganine reversible transport via proton symport
   L-Arginine [extracellular space] + H+ [extracellular space] -> L-Arginine [cytosol] + H+ [cytosol]
   Genes: WP_038587347.1

4. ARGtiDF
   L-Arginine [extracellular space] <-> L-Arginine [cytosol]
   Genes: WP_038587347.1

5. Aspartate transport via proton symport (2 H)
   L-Aspartate [extracellular space] + 2 H+ [extracellular space] -> L-Aspartate [cytosol] + 2 H+ [cytosol]
   Genes: WP_041366441.1

6. Benzoate transport (diffusion)
   Benzoate [extracellular space] <-> Benzoate [cytosol]
   Genes: none (spontaneous)

7. CO2 transporter via diffusion
   CO2 [extracellular space] <-> CO2 [cytosol]
   Genes: none (spontaneous)

8. D lactate transport via proton symport
   H+ [extracellular space] + D-Lactate [extracellular space] <-> H+ [cytosol] + D-Lactate [cytosol]

9. Deoxyribose transport via ABC system
   ATP [cytosol] + H2O [cytosol] + Deoxyribose [extracellular space] -> ADP [cytosol] + H+ [cytosol] + Phosphate [cytosol] + Deoxyribose [cytosol]

10. Ethanolamine transport via diffusion  extracellular
   Ethanolamine [extracellular space] <-> Ethanolamine [cytosol]

11. Fumarate transport via proton symport (2 H)
   Fumarate [extracellular space] + 2 H+ [extracellular space] -> Fumarate [cytosol] + 2 H+ [cytosol]
   Genes: WP_041366441.1

12. Glycerol transport via channel
   Glycerol [cytosol] <-> Glycerol [extracellular space]
   Genes: WP_038592187.1

13. H2O transport via diffusion
   H2O [extracellular space] <-> H2O [cytosol]
   Genes: WP_038587587.1 (can also be spontaneous)

14. H2St
   Hydrogen sulfide [extracellular space] <-> Hydrogen sulfide [cytosol]
   Genes: none (spontaneous)

15. Potassium reversible transport  via proton symport
   H+ [extracellular space] + Potassium [extracellular space] -> H+ [cytosol] + Potassium [cytosol]
   Genes: WP_038586023.1 or WP_041364870.1

16. LYStiDF
   L-Lysine [extracellular space] <-> L-Lysine [cytosol]
   Genes: WP_038587347.1

17. Malate transport via proton symport (2 H)
   2 H+ [extracellular space] + L-Malate [extracellular space] -> 2 H+ [cytosol] + L-Malate [cytosol]
   Genes: WP_041366441.1

18. Melibiose transport in via symport
   H+ [extracellular space] + Melibiose [extracellular space] -> H+ [cytosol] + Melibiose [cytosol]

19. Sodium proton antiporter  HNA is 11
   Sodium [cytosol] + H+ [extracellular space] -> H+ [cytosol] + Sodium [extracellular space]
   Genes: WP_038583973.1 or WP_038584874.1 or WP_038584877.1 or WP_038584880.1 or WP_038584883.1 or WP_038584886.1 or WP_038584889.1 or WP_038586073.1 or WP_038588269.1 or WP_038589387.1

20. Ammonia reversible transport
   Ammonium [extracellular space] <-> Ammonium [cytosol]
   Genes: none (spontaneous)

21. O2 transport  diffusion
   O2 [extracellular space] <-> O2 [cytosol]
   Genes: none (spontaneous)

22. Ornithine transport via diffusion
   Ornithine [extracellular space] <-> Ornithine [cytosol]
   Genes: WP_038587347.1

23. Phosphate reversible transport via symport
   H+ [extracellular space] + Phosphate [extracellular space] <-> H+ [cytosol] + Phosphate [cytosol]
   Genes: WP_038583922.1 or WP_038587237.1 or WP_051909437.1

24. L proline reversible transport via proton symport
   H+ [extracellular space] + L-Proline [extracellular space] <-> H+ [cytosol] + L-Proline [cytosol]
   Genes: WP_038591506.1

25. Spermidine transport out via proton antiport
   Spermidine [cytosol] + H+ [extracellular space] -> H+ [cytosol] + Spermidine [extracellular space]
   Genes: WP_038588225.1

26. Succinate transport via proton symport (2 H)
   2 H+ [extracellular space] + Succinate [extracellular space] -> 2 H+ [cytosol] + Succinate [cytosol]
   Genes: WP_041366441.1

27. Succinate transport via proton symport
   H+ [extracellular space] + Succinate [extracellular space] <-> H+ [cytosol] + Succinate [cytosol]

Genes: WP_038591506.1, WP_038587347.1, WP_041366441.1, WP_038592187.1, WP_038587587.1, WP_038586023.1, WP_041364870.1, WP_038583973.1, WP_038584874.1, WP_038584877.1, WP_038584880.1, WP_038584883.1, WP_038584886.1, WP_038584889.1, WP_038586073.1, WP_038588269.1, WP_038589387.1, WP_038583922.1, WP_038587237.1, WP_051909437.1, WP_038588225.1